One subsystem of Path2Models BMID000000141186, a genome-scale metabolic model of Listeria innocua serovar 6a (strain CLIP 11262): 2 reactions and 1 gene.
The model assigns no subsystems; reactions are grouped by the KEGG pathway of their KEGG reaction, so a group may be only a fragment of its pathway. Arrows are two-way because the pipeline did not curate directions.

1. Glutathione: 15-HPETE oxidoreductase, EC 1.11.1.9
   15(S)-HPETE(1-) + 2 glutathione ⇌ glutathione disulfide(2-) + H2O + 15(S)-HETE(1-)  (intracellular)
   Genes: LIN_RS05020 [lin0982]

2. Glutathione: 5-HPETE oxidoreductase, EC 1.11.1.9
   2 glutathione + 5(S)-HPTE ⇌ glutathione disulfide(2-) + H2O + 5-hydroxy-6E,8Z,11Z,14Z-icosatetraenoate  (intracellular)
   Genes: LIN_RS05020 [lin0982]

Subsystem: Arachidonic acid metabolism